Target: A0A8I6A2T9
Organism: Rattus norvegicus (translated from human by orthology)
Identifier: A0A8I6A2T9

Regulation collected from pathway and interaction resources:
- A0A8I5Y5L2 activates A0A8I6A2T9 [ACSN, Adhesome, BioGRID, CA1, CancerCellMap, Cui2007, DOMINO, HINT, HPRD, InnateDB, IntAct, KEGG, KEGG-MEDICUS, LMPID, Lit-BM-17, NCI-PID, NetPath, REACH, SIGNOR, SPIKE, SignaLink3, Wang; PMID 10023776, 11121431, 11152757, 11728826, 12480336, 15157156, 15229651, 16212495, 8805275, 8910277, 9744077, 10224076, 10592173, 11030651, 11950930, 12123608, 12650940, 12879077, 15075243, 15673687, 15688026, 16002993, 16368433, 16492808, 16678097, 17245428, 18325335, 18854161, 19270716, 19327867, 19596003, 19732720, 19893577, 20936779, 21167153, 21454543, 21474670, 22117219, 24792722, 25843002, 7493928, 8107774, 9032259, 9148763, 9535855, 9989831, 15212766, 16551621, 25819133, 14579272, 11130076, 15187088, 15289329, 15548653, 15700267, 16630611, 17389360, 19277120, 19693014, 19961560, 20810653, 21029865, 22581261, 24056087, 24172987, 24625804, 25150978, 26175416, 29615491, 10706722, 10802735, 11134022, 7744004, 38833990, 9601050, 10793146, 11689432, 16049136, 19359598, 19628037, 9764820, 20711231, 21070974, 17145710, 23331499]
- A0A8I6A2T9 activates (majority of sources) or inhibits A0A8I6A2T9 [BioGRID, DIP, HINT, HPRD, HPRD-phos, InnateDB, IntAct, Kinexus, Lit-BM-17, NetPath, PhosphoSite, SIGNOR, dbPTM, iPTMnet, phosphoELM; PMID 10975528, 17389360, 22153498, 10559936, 10980699, 10995762, 11804587, 16278681, 18586681, 24432870, 26030457, 26191365, 26713112, 27167326, 27346791, 27994749, 7618083, 10805734, 11278486, 19664994, 20068231, 9032240, 11382770, 16204230, 11134074, 14500679, 20936779, 11157752, 12522133, 14579272, 20159552, 9755165, 10551809, 15333633, 15713627, 15893667, 16990256, 17254971, 19574218, 19876919, 20417602, 20547754, 21177766, 22981863, 24664099, 25174975, 25466889, 25956913, 26160174, 27003261, 28692051, 28842430, 31660987]
- Cdc42 activates A0A8I6A2T9 [ACSN, BioGRID, CA1, Cui2007, DOMINO, HINT, HPRD, InnateDB, IntAct, KEGG, KEGG-MEDICUS, LMPID, Lit-BM-17, NCI-PID, REACH, SIGNOR, SPIKE, TCRcuration, Wang; PMID 10461188, 10559936, 10613909, 10934474, 11248548, 11340065, 11413130, 11950587, 15003621, 15020669, 15713627, 18719708, 10802735, 21048135, 810774, 19596003, 10360579, 10684602, 11157984, 12606577, 12650940, 12879077, 15548653, 18057010, 21029865, 21167153, 23175184, 24276241, 25150978, 31478661, 7744004, 9535855, 8107774, 9705280, 10224076, 20936779, 7493928, 9601050, 16678097, 23455922, 15788770, 19628037, 19812368, 21070974, 17145710, 23109003, 23331499, 8973630]
- Nck1 activates A0A8I6A2T9 [CA1, Cui2007, DOMINO, ELM, HINT, HPRD, InnateDB, LMPID, NetPath, SIGNOR, SPIKE, TCRcuration, Wang; PMID 11096073, 8824201, 9024622, 9755165, 10805734, 15784622, 8798379, 11278553, 16490784, 33961781, 10330411, 11278241, 10026169, 11157752, 23109003]
- Cdk5 (Cyclin-dependent kinase 5) inhibits A0A8I6A2T9 [Cui2007, HPRD, HPRD-phos, Kinexus, PhosphoPoint, PhosphoSite, REACH, SIGNOR, SPIKE, Sparser, Wang, iPTMnet, phosphoELM; PMID 11604394, 19413330, 19664994, 19664995, 20058876, 12176333, 15542607, 17114649, 12950086, 19036346, 19298660, 21825040, 23537649, 12176334]
- A6INR5 activates A0A8I6A2T9 [Adhesome, HINT, HPRD, HuRI, IntAct, NetPath, SPIKE, Wang; PMID 10026169, 10592173, 11557983, 26186194, 33961781, 35271311, 25416956, 31515488, 32296183, 16713569]
- Pdpk1 activates A0A8I6A2T9 [Adhesome, HPRD, InnateDB, PhosphoPoint, PhosphoSite, REACH, RLIMS-P, SIGNOR, SPIKE, Sparser, Wang, dbPTM, iPTMnet, phosphoELM; PMID 10995762, 11134074, 21209852, 21726627, 22153498, 23885116, 25335797, 26009991, 26238471, 10551809]
- Mapk1 activates (majority of sources) or inhibits A0A8I6A2T9 [Adhesome, BEL-Large-Corpus, HPRD, PhosphoNetworks, PhosphoPoint, PhosphoSite, REACH, RLIMS-P, SIGNOR, Sparser, Wang, iPTMnet, phosphoELM; PMID 11604394, 15542607, 16964243, 15212693, 19413330, 19604315, 19664994, 19664995, 20058876]
- Arhgef6 activates A0A8I6A2T9 [Adhesome, Cui2007, HINT, HPRD, IntAct, Lit-BM-17, NetPath, SPIKE, Wang; PMID 10592173, 15688026, 21900206, 9659915, 33961781, 35271311, 23455922, 11157752]
- Jak2 (Tyrosine-protein kinase JAK2) acts on A0A8I6A2T9 [Kinexus, PhosphoSite, REACH, RLIMS-P, Sparser, iPTMnet; PMID 17726028, 21566085, 21719533, 25125660, 25466889, 25472536, 26944939, 27542844]
- Akt1 (RAC-alpha serine/threonine-protein kinase) activates A0A8I6A2T9 [Adhesome, Cui2007, HINT, HPRD, InnateDB, Kinexus, Lit-BM-17, PhosphoPoint, Wang, iPTMnet; PMID 11435472, 12138087, 14585966, 14749719, 24886428, 9032240, 23397142]
- Cdk1 (Cyclin-dependent kinase 1) acts on A0A8I6A2T9 [HPRD, NetworKIN, PhosphoSite, REACH, phosphoELM; PMID 11604394, 12176333, 17114649, 17570479, 19165420, 19298660]
- Rhou activates A0A8I6A2T9 [Adhesome, HINT, HPRD, SPIKE; PMID 14521508, 15350535, 15556869, 18086875, 26598620, 11459829]
- A6J0H7 activates A0A8I6A2T9 [Adhesome, HPRD, IntAct; PMID 10559936, 10592173, 10652353, 11340065, 11413130]
- Cdk11b acts on A0A8I6A2T9 [HINT, HPRD, IntAct, Lit-BM-17, PhosphoPoint, PhosphoSite, RLIMS-P, SPIKE, phosphoELM; PMID 12624090, 16413544, 19520772, 17145710]
- A0A0G2K514 activates A0A8I6A2T9 [Adhesome, InnateDB, SPIKE; PMID 12453877, 16854367, 18344974]
- Nf2 inhibits A0A8I6A2T9 [Adhesome, HINT, HPRD, InnateDB, Wang; PMID 11719502, 14580336, 21481793]
- Ppp2ca (Serine/threonine-protein phosphatase 2A catalytic subunit alpha isoform) inhibits A0A8I6A2T9 [Adhesome, DEPOD, SIGNOR, Wang; PMID 9873003, 10322434, 18586681]
- Ppp2cal1 inhibits A0A8I6A2T9 [Adhesome, DEPOD, SIGNOR, Wang; PMID 9873003, 10322434, 18586681]
- Rac2 activates A0A8I6A2T9 [InnateDB, KEGG-MEDICUS, SIGNOR, SPIKE, SignaLink3, Wang; PMID 10224076, 9705280, 23331499]
- Cdk2 inhibits A0A8I6A2T9 [HPRD, NetworKIN, PhosphoSite, SPIKE, phosphoELM; PMID 17570479, 12176333]
- Chp1 activates A0A8I6A2T9 [SPIKE; PMID 10562284, 9778532]
- Chp1 (Calcineurin B homologous protein 1) activates A0A8I6A2T9 [SPIKE; PMID 10562284, 9778532]
- Csnk2a1 (Casein kinase II subunit alpha) acts on A0A8I6A2T9 [HPRD, PhosphoPoint, PhosphoSite, iPTMnet; PMID 10938077, 23885116]
- LOC120102456 activates A0A8I6A2T9 [SPIKE; PMID 10562284, 9778532]
- Oxsr1 (Serine/threonine-protein kinase OSR1) inhibits A0A8I6A2T9 [HPRD, PhosphoSite, REACH, RLIMS-P, SIGNOR, Sparser, iPTMnet; PMID 14707132, 18676754]
- Pak1ip1 inhibits (majority of sources) or activates A0A8I6A2T9 [HPRD, Lit-BM-17, SPIKE, SignaLink3; PMID 11371639, 23331499]
- Pdk1 activates A0A8I6A2T9 [HPRD, Kinexus, PhosphoSite, SPIKE, phosphoELM; PMID 10995762, 11134074]
- Ppm1f (Protein phosphatase 1F) inhibits A0A8I6A2T9 [Adhesome, DEPOD, HPRD, SIGNOR, SPIKE, Wang; PMID 11864573, 20016286]
- Ppp2cb (Serine/threonine-protein phosphatase 2A catalytic subunit beta isoform) inhibits A0A8I6A2T9 [DEPOD, SIGNOR; PMID 10322434, 18586681]
- Prkg1 acts on A0A8I6A2T9 [HPRD, InnateDB, Kinexus, PhosphoSite, iPTMnet; PMID 16490784, 10805734]
- Vim activates A0A8I6A2T9 [Adhesome, SIGNOR; PMID 11895474, 15766329]
- A0A8I6AMJ6 activates A0A8I6A2T9 [SPIKE; PMID 19812310]
- A6K2L5 acts on A0A8I6A2T9 [HPRD, PhosphoSite; PMID 11382770]
- A6K4V7 activates A0A8I6A2T9 [REACH, SIGNOR, Sparser; PMID 26944939]
- A6KIJ0 acts on A0A8I6A2T9 [HPRD, PhosphoSite, SIGNOR, iPTMnet, phosphoELM; PMID 19520772]
- Abl1 activates A0A8I6A2T9 [Adhesome, Wang; PMID 11121037]
- Bcar3 (Breast cancer anti-estrogen resistance protein 3 homolog) activates A0A8I6A2T9 [Adhesome, Wang; PMID 14583477]
- Brsk2 acts on A0A8I6A2T9 [RLIMS-P, Sparser, iPTMnet; PMID 22669945]
- Cdk5r1 (Cyclin-dependent kinase 5 activator 1) inhibits A0A8I6A2T9 [HPRD, Wang; PMID 11604394]
- Cib1 activates A0A8I6A2T9 [SPIKE; PMID 16061695]
- Csnk2a2 acts on A0A8I6A2T9 [HPRD, PhosphoPoint; PMID 10938077]
- Erbb2 activates A0A8I6A2T9 [HPRD, SPIKE; PMID 9774445]
- Fmr1 activates A0A8I6A2T9 [SPIKE; PMID 17592139]
- Grb2 (Growth factor receptor-bound protein 2) activates A0A8I6A2T9 [Adhesome, HPRD, NetPath, SPIKE, Wang; PMID 12522133]
- Map2k1 acts on A0A8I6A2T9 [HPRD, InnateDB, PhosphoPoint; PMID 9351825]
- Map3k11 (Mitogen-activated protein kinase kinase kinase 11) activates A0A8I6A2T9 [PhosphoSite, REACH, SIGNOR, Sparser; PMID 30664689]
- Mapk3 (Mitogen-activated protein kinase 3) inhibits A0A8I6A2T9 [SIGNOR, iPTMnet; PMID 14993270]
- Mylk inhibits A0A8I6A2T9 [HPRD, InnateDB, PhosphoPoint, Wang; PMID 10092231]
- Osr1 acts on A0A8I6A2T9 [Kinexus; PMID 14707132]
- Ppm1a inhibits A0A8I6A2T9 [DEPOD, SIGNOR; PMID 18586681]
- Ppm1e (Protein phosphatase 1E) inhibits A0A8I6A2T9 [DEPOD, SIGNOR, SPIKE; PMID 11864573]
- Ppm1m inhibits A0A8I6A2T9 [Adhesome, Wang; PMID 11864573]
- Prkcd acts on A0A8I6A2T9 [HPRD, PhosphoPoint; PMID 16033904]
- Ptk2 activates A0A8I6A2T9 [Adhesome, InnateDB, Wang; PMID 11278553]
- Rac3 activates A0A8I6A2T9 [KEGG-MEDICUS, SPIKE, Wang; PMID 17625931]
- Rhoa (Transforming protein RhoA) activates A0A8I6A2T9 [Adhesome, KEGG; PMID 18541910]
- Rhoq activates A0A8I6A2T9 [SPIKE; PMID 9799731]
- Stk11 (Serine/threonine-protein kinase STK11) inhibits A0A8I6A2T9 [PhosphoSite, RLIMS-P, SIGNOR, iPTMnet; PMID 20400510]
- Signalling regulators without a cited paper, each activates A0A8I6A2T9: A0A8I5ZYG5, A0A8J8XNH3, A6HFR3, Dgkz, Efnb1, Ephb2, F1LZV1, Fyn, Hgf, Lat, Pdgfb, Pdgfrb, Src, Txlng [Wang]; Casp3 [KEGG, Wang]; Casp6, Mtg1, Vav1 [Cui2007, Wang]
- Signalling regulators without a cited paper, each acts on A0A8I6A2T9: A0A8I5ZYM4, A0A8I6A6S0, A6IFX6, A6K295, Cdk10, Cdk12, Cdk16, Cdk18, Cdk20, Cdk7, Cdk9 [HPRD, PhosphoSite, phosphoELM]
- Signalling regulators without a cited paper, each inhibits A0A8I6A2T9: Pgam1, Plxnb1 [Wang]
- A0A0G2JSI8 regulates transcription of A0A8I6A2T9 [HTRIdb; PMID 20610535]
- E2f4 regulates transcription of A0A8I6A2T9 [HTRIdb; PMID 17531812]
- Foxp3 regulates transcription of A0A8I6A2T9 [HTRIdb; PMID 20554955]
- Hlx (H2.0-like homeobox protein) induces transcription of A0A8I6A2T9 [TRRUST, DoRothEA confidence D; PMID 22897850]
- Smad4 (SMAD family member 4) induces transcription of A0A8I6A2T9 [ExTRI, NTNU.Curated; PMID 22130069]
- Binding partners, no direction known: 2010315B03Rikl [SPIKE; PMID 20936779]; A6J6G1 [Adhesome, HPRD; PMID 15688026]; Abi1 [Adhesome, Wang; PMID 11956071]; Actb [Adhesome, Wang; PMID 9298982]; Dvl1 [SPIKE, Wang; PMID 12165471]; Dyrk1b [SPIKE; PMID 20936779]; Hsp90aa1 [SPIKE; PMID 20936779]; LOC102555217 [SPIKE; PMID 20936779]; Mynn [SPIKE; PMID 20936779]; Vasp [Adhesome, InnateDB; PMID 16490784]; Ywhaz [SPIKE; PMID 20936779]; Zbtb18 [SPIKE; PMID 20936779]; Zc3h7a [SPIKE; PMID 20936779]; Zfp119bl [SPIKE; PMID 20936779]